Nitrate reduction (assimilation) in Teratosphaeria nubilosa

Class: Nitrogen metabolism. Proteins placed by automatic annotation (unreviewed entries).

Member: nitrite reductase [NAD(P)H] (EC 1.7.1.4); nitrite reductase (NADH) (EC 1.7.1.15). Genes: EJ03DRAFT_337079 (A0A6G1L6M8)
  NH4(+) + 3 NAD(+) + 2 H2O = nitrite + 3 NADH + 5 H(+) [RHEA:24628]
  NH4(+) + 3 NADP(+) + 2 H2O = nitrite + 3 NADPH + 5 H(+) [RHEA:24632]
